EMBL GEMs Clostridium intestinale URNW: Cofactor and Prosthetic Group Biosynthesis
Organism: Clostridium intestinale URNW
92 reactions and 81 genes.
The model file names no subsystems; reactions are grouped by the subsystem or pathway that their identifiers have in BiGG, VMH, KEGG or MetaCyc, so a group may be only a fragment of its pathway.

1. Acyl-carrier protein synthase, EC 2.7.8.7
   Apoprotein + CoA → Acyl carrier protein + H+ + Adenosine 3',5'-bisphosphate  (cytosol)
   Genes: WP_021803545.1

2. 4-amino-4-deoxychorismate synthase, EC 2.6.1.85
   Chorismate + L-Glutamine → 4-amino-4-deoxychorismate + L-Glutamate  (cytosol)
   Genes: WP_021802823.1 and WP_021802824.1

3. 4-aminobenzoate synthase, EC 4.1.3.38
   4-amino-4-deoxychorismate → 4-Aminobenzoate + H+ + Pyruvate  (cytosol)
   Genes: WP_021802822.1

4. 1-deoxy-D-xylulose 5-phosphate synthase, EC 2.2.1.7
   Glyceraldehyde 3-phosphate + H+ + Pyruvate → CO2 + 1-deoxy-D-xylulose 5-phosphate  (cytosol)
   Genes: WP_021801457.1 or WP_021801777.1

5. 1-deoxy-D-xylulose reductoisomerase, EC 1.1.1.267
   1-deoxy-D-xylulose 5-phosphate + H+ + NADPH → 2-C-methyl-D-erythritol 4-phosphate + NADP+  (cytosol)
   Genes: WP_021802109.1

6. 2-C-methyl-D-erythritol 4-phosphate cytidylyltransferase, EC 2.7.7.60
   2-C-methyl-D-erythritol 4-phosphate + CTP + H+ → 4-(cytidine 5'-diphospho)-2-C-methyl-D-erythritol + Diphosphate  (cytosol)
   Genes: WP_021800132.1

7. 4-(cytidine 5'-diphospho)-2-C-methyl-D-erythritol kinase, EC 2.7.1.148
   4-(cytidine 5'-diphospho)-2-C-methyl-D-erythritol + ATP → 2-phospho-4-(cytidine 5'-diphospho)-2-C-methyl-D-erythritol + ADP + H+  (cytosol)
   Genes: WP_021800459.1

8. 2-C-methyl-D-erythritol 2,4-cyclodiphosphate synthase, EC 4.6.1.12
   2-phospho-4-(cytidine 5'-diphospho)-2-C-methyl-D-erythritol → 2-C-methyl-D-erythritol 2,4-cyclodiphosphate + CMP  (cytosol)
   Genes: WP_021803196.1

9. 2C-methyl-D-erythritol 2,4 cyclodiphosphate dehydratase
   2-C-methyl-D-erythritol 2,4-cyclodiphosphate + NADH → 1-hydroxy-2-methyl-2-(E)-butenyl 4-diphosphate + H2O + NAD+  (cytosol)
   Genes: WP_021802107.1

10. 1-hydroxy-2-methyl-2-(E)-butenyl 4-diphosphate reductase (dmpp), EC 1.17.1.2
   H+ + 1-hydroxy-2-methyl-2-(E)-butenyl 4-diphosphate + NADH → Dimethylallyl diphosphate + H2O + NAD+  (cytosol)
   Genes: WP_021800607.1

11. Dimethylallyltranstransferase, EC 2.5.1.1
   Dimethylallyl diphosphate + Isopentenyl diphosphate → Geranyl diphosphate + Diphosphate  (cytosol)
   Genes: WP_021801456.1

12. Geranyltranstransferase, EC 2.5.1.10
   Geranyl diphosphate + Isopentenyl diphosphate → Farnesyl diphosphate + Diphosphate  (cytosol)
   Genes: WP_021801456.1 or WP_021803821.1

13. Octaprenyl pyrophosphate synthase, EC 2.5.1.90
   Farnesyl diphosphate + 5 Isopentenyl diphosphate → All-trans-Octaprenyl diphosphate + 5 Diphosphate  (cytosol)

14. 1,4-dihydroxy-2-naphthoate octaprenyltransferase
   1,4-Dihydroxy-2-naphthoate + All-trans-Octaprenyl diphosphate → 2-Demethylmenaquinone 8 + CO2 + H+ + Diphosphate  (cytosol)
   Genes: WP_021804286.1

15. S-adenosylmethione:2-demethylmenaquinone methyltransferase
   2-Demethylmenaquinone 8 + S-Adenosyl-L-methionine → S-Adenosyl-L-homocysteine + H+ + Menaquinone 8  (cytosol)
   Genes: WP_021802221.1

16. Undecaprenyl diphosphate synthase, EC 2.5.1, 2.5.1.31, 2.5.1.
   Farnesyl diphosphate + 8 Isopentenyl diphosphate → 8 Diphosphate + Undecaprenyl diphosphate  (cytosol)
   Genes: WP_021802110.1 or WP_021803821.1

17. Isopentenyl-diphosphate D-isomerase, EC 5.3.3.2
   Isopentenyl diphosphate ⇌ Dimethylallyl diphosphate  (cytosol)
   Genes: WP_034856726.1

18. 1-hydroxy-2-methyl-2-(E)-butenyl 4-diphosphate reductase (ipdp), EC 1.17.1.2
   H+ + 1-hydroxy-2-methyl-2-(E)-butenyl 4-diphosphate + NADH → H2O + Isopentenyl diphosphate + NAD+  (cytosol)
   Genes: WP_021800607.1

19. Pyridoxine 5'-phosphate synthase
   1-deoxy-D-xylulose 5-phosphate + NAD+ + O-Phospho-4-hydroxy-L-threonine → CO2 + H+ + 2 H2O + NADH + Pyridoxine 5'-phosphate + Phosphate  (cytosol)

20. Pyridoxine 5'-phosphate oxidase, EC 1.4.3.5
   O2 + Pyridoxine 5'-phosphate → Hydrogen peroxide + Pyridoxal 5'-phosphate  (cytosol)
   Genes: WP_034857077.1

21. Alanine transaminase
   L-Alanine + Pyridoxal 5'-phosphate → Pyridoxamine 5'-phosphate + Pyruvate  (cytosol)

22. Pyridoxamine 5'-phosphate oxidase, EC 1.4.3.5
   H2O + O2 + Pyridoxamine 5'-phosphate → Hydrogen peroxide + Ammonium + Pyridoxal 5'-phosphate  (cytosol)
   Genes: WP_034857077.1

23. Thiazole phosphate synthesis
   ATP + L-Cysteine + 1-deoxy-D-xylulose 5-phosphate + L-Tyrosine → 4-Methyl-5-(2-phosphoethyl)-thiazole + L-Alanine + AMP + CO2 + H+ + H2O + Diphosphate + 4-Hydroxy-benzyl alcohol  (cytosol)
   Genes: WP_021803841.1 or (WP_021802909.1 and WP_021803865.1)

24. Thiamine-phosphate diphosphorylase, EC 2.5.1.3
   2-Methyl-4-amino-5-hydroxymethylpyrimidine diphosphate + 4-Methyl-5-(2-phosphoethyl)-thiazole + H+ → Diphosphate + Thiamin monophosphate  (cytosol)
   Genes: WP_034856954.1

25. Thiamine-phosphate kinase, EC 2.7.4.16
   ATP + Thiamin monophosphate → ADP + Thiamine diphosphate  (cytosol)

26. Thiazole phosphate synthesis
   ATP + Dehydroglycine + 1-deoxy-D-xylulose 5-phosphate + H+ + IscS with bound sulfur + NADPH → 4-Methyl-5-(2-phosphoethyl)-thiazole + AMP + CO2 + 2 H2O + IscS sulfur acceptor protein + NADP+ + Diphosphate  (cytosol)

27. ISC Cysteine desulfuration
   L-Cysteine + IscS sulfur acceptor protein → L-Alanine + IscS with bound sulfur  (cytosol)
   Genes: WP_021802294.1

28. ISC [2Fe-2S] regeneration
   [2Fe-1S] desulfurated iron-sulfur cluster + IscS with bound sulfur + IscU scaffold protein → 4 H+ + IscS sulfur acceptor protein + IscU with bound [2Fe-2S] cluster  (cytosol)
   Genes: WP_021802293.1 and WP_021802294.1

29. ISC [2Fe-2S] Transfer
   4 H+ + IscU with bound [2Fe-2S] cluster → [2Fe-2S] iron-sulfur cluster + IscU scaffold protein  (cytosol)
   Genes: WP_021802293.1 and WP_021802294.1

30. Biotin synthase
   [2Fe-2S] iron-sulfur cluster + S-Adenosyl-L-methionine + Dethiobiotin → [2Fe-1S] desulfurated iron-sulfur cluster + Biotin + 5'-Deoxyadenosine + H+ + L-Methionine  (cytosol)

31. Biotin synthase, EC 2.8.1.6
   Dethiobiotin + 2 Sulfur ⇌ Biotin + Hydrogen sulfide  (cytosol)
   Genes: WP_021800303.1

32. 5'-deoxyadenosine nuclosidase
   5'-Deoxyadenosine + H2O → 5'-deoxyribose + Adenine  (cytosol)

33. Dihydrofolate synthase, EC 6.3.2.17
   ATP + Dihydropteroate + L-Glutamate → ADP + 7,8-Dihydrofolate + H+ + Phosphate  (cytosol)
   Genes: WP_021801366.1

34. Dihydrofolate reductase, EC 1.5.1.3
   7,8-Dihydrofolate + H+ + NADPH ⇌ NADP+ + 5,6,7,8-Tetrahydrofolate  (cytosol)
   Genes: WP_021802459.1 or WP_021803912.1

35. Glutamyl-tRNA synthetase, EC 6.1.1.24
   ATP + L-Glutamate + TRNA (Glu) → AMP + L-Glutamyl-tRNA(Glu) + Diphosphate  (cytosol)
   Genes: WP_021802639.1

36. Glutamyl-tRNA reductase, EC 1.2.1.70
   L-Glutamyl-tRNA(Glu) + H+ + NADPH → L-Glutamate 1-semialdehyde + NADP+ + TRNA (Glu)  (cytosol)
   Genes: WP_021804184.1

37. Glutamate-1-semialdehyde aminotransferase, EC 5.4.3.8
   L-Glutamate 1-semialdehyde ⇌ 5-Amino-4-oxopentanoate  (cytosol)
   Genes: WP_021800688.1 or WP_021804189.1

38. Porphobilinogen synthase, EC 4.2.1.24
   2 5-Amino-4-oxopentanoate → H+ + 2 H2O + Porphobilinogen  (cytosol)
   Genes: WP_021804188.1

39. Hydroxymethylbilane synthase, EC 4.3.1.8
   H2O + 4 Porphobilinogen → Hydroxymethylbilane + 4 Ammonium  (cytosol)
   Genes: WP_021804186.1

40. Uroporphyrinogen-III synthase, EC 4.2.1.75
   Hydroxymethylbilane → H2O + Uroporphyrinogen III  (cytosol)
   Genes: WP_021804187.1

41. Uroporphyrinogen methyltransferase, EC 2.1.1.107
   2 S-Adenosyl-L-methionine + Uroporphyrinogen III → 2 S-Adenosyl-L-homocysteine + Dihydrosirohydrochlorin + H+  (cytosol)
   Genes: WP_021804187.1

42. Sirohydrochlorin dehydrogenase (NAD), EC 1.3.1.76
   Dihydrosirohydrochlorin + NAD+ → H+ + NADH + Sirohydrochlorin  (cytosol)
   Genes: WP_021804185.1

43. Sirohydrochlorin ferrochelatase, EC 4.99.1.4
   Fe2+ + Sirohydrochlorin → 3 H+ + Siroheme  (cytosol)
   Genes: WP_021804185.1

44. Uroporphyrinogen decarboxylase (uroporphyrinogen III), EC 4.1.1.37
   4 H+ + Uroporphyrinogen III → 4 CO2 + Coproporphyrinogen III  (cytosol)

45. Coproporphyrinogen oxidase (O2 required), EC 1.3.3.3
   Coproporphyrinogen III + 2 H+ + O2 → 2 CO2 + 2 H2O + Protoporphyrinogen IX  (cytosol)
   Genes: WP_021801346.1 or WP_021801791.1

46. Protoporphyrinogen oxidase (aerobic), EC 1.3.3.4
   1.5 O2 + Protoporphyrinogen IX → 3 H2O + Protoporphyrin  (cytosol)
   Genes: WP_021800468.1

47. Ferrochelatase, EC 4.99.1.1
   Fe2+ + Protoporphyrin → 2 H+ + Protoheme  (cytosol)

48. O-Phospho-4-hydroxy-L-threonine:2-oxoglutarate aminotransferase, EC 2.6.1.52
   L-Glutamate + 2-Oxo-3-hydroxy-4-phosphobutanoate ⇌ 2-Oxoglutarate + O-Phospho-4-hydroxy-L-threonine  (cytosol)
   Genes: WP_021803878.1

49. 4-Hydroxy-L-threonine synthase, EC 4.2.3.1
   H2O + O-Phospho-4-hydroxy-L-threonine → 4-Hydroxy-L-threonine + Phosphate  (cytosol)
   Genes: WP_021802914.1

50. 4-Hydroxy-L-threonine kinase, EC 2.7.1
   4-Hydroxy-L-threonine + ATP → ADP + H+ + O-Phospho-4-hydroxy-L-threonine  (cytosol)

51. 4-amino-2-methyl-5-phosphomethylpyrimidine synthetase
   5-amino-1-(5-phospho-D-ribosyl)imidazole + H2O + NAD+ → 4-Amino-2-methyl-5-phosphomethylpyrimidine + 2 Formate + 3 H+ + NADH  (cytosol)
   Genes: WP_021802925.1

52. Phosphomethylpyrimidine kinase, EC 2.7.4.7
   4-Amino-2-methyl-5-phosphomethylpyrimidine + ATP → 2-Methyl-4-amino-5-hydroxymethylpyrimidine diphosphate + ADP  (cytosol)
   Genes: WP_021803072.1

53. 2-Methyl-4-amino-5-hydroxymethylpyrimidine diphosphatase
   2-Methyl-4-amino-5-hydroxymethylpyrimidine diphosphate + H2O → 4-Amino-2-methyl-5-phosphomethylpyrimidine + H+ + Phosphate  (cytosol)
   Genes: WP_021803146.1 or WP_021804391.1

54. 5-amino-6-(5-phosphoribosylamino)uracil reductase, EC 1.1.1.193
   5-Amino-6-(5'-phosphoribosylamino)uracil + H+ + NADPH → 5-Amino-6-(5'-phosphoribitylamino)uracil + NADP+  (cytosol)
   Genes: WP_021804205.1

55. Pyrimidine phosphatase, EC 3.1.3.-
   5-Amino-6-(5'-phosphoribitylamino)uracil + H2O → 4-(1-D-Ribitylamino)-5-aminouracil + Phosphate  (cytosol)

56. Riboflavin synthase, EC 2.5.1.78
   4-(1-D-Ribitylamino)-5-aminouracil + 3,4-dihydroxy-2-butanone 4-phosphate → 6,7-Dimethyl-8-(1-D-ribityl)lumazine + 2 H2O + Phosphate  (cytosol)
   Genes: WP_021804208.1 or (WP_021804206.1 and WP_021804208.1)

57. Riboflavin synthase, EC 2.5.1.9
   2 6,7-Dimethyl-8-(1-D-ribityl)lumazine → 4-(1-D-Ribitylamino)-5-aminouracil + Riboflavin  (cytosol)
   Genes: WP_021804206.1 and WP_021804208.1

58. Riboflavin kinase, EC 2.7.1.26
   ATP + Riboflavin → ADP + FMN + H+  (cytosol)
   Genes: WP_021802098.1 or WP_021803236.1

59. FMN adenylyltransferase, EC 2.7.7.2
   ATP + FMN + H+ → FAD + Diphosphate  (cytosol)
   Genes: WP_021802098.1

60. FMN reductase, EC 1.5.1.42
   FMN + H+ + NADH → Reduced FMN + NAD+  (cytosol)
   Genes: WP_021804199.1

61. L-aspartate oxidase
   L-Aspartate + Ubiquinone-8 → H+ + Iminoaspartate + Ubiquinol-8  (cytosol)

62. Quinolinate synthase, EC 2.5.1.72
   Dihydroxyacetone phosphate + Iminoaspartate → 2 H2O + Phosphate + Quinolinate  (cytosol)
   Genes: WP_021800979.1

63. Nicotinate-nucleotide diphosphorylase (carboxylating), EC 2.4.2.19
   2 H+ + 5-Phospho-alpha-D-ribose 1-diphosphate + Quinolinate → CO2 + Nicotinate D-ribonucleotide + Diphosphate  (cytosol)
   Genes: WP_034855791.1

64. Chorismate pyruvate lyase, EC 4.1.3.40
   Chorismate → 4-Hydroxybenzoate + Pyruvate  (cytosol)
   Genes: WP_021800863.1

65. 3,4-Dihydroxy-2-butanone-4-phosphate synthase, EC 4.1.99.12
   D-Ribulose 5-phosphate → 3,4-dihydroxy-2-butanone 4-phosphate + Formate + H+  (cytosol)

66. Erythrose 4-phosphate dehydrogenase, EC 1.2.1.72
   D-Erythrose 4-phosphate + H2O + NAD+ ⇌ 4-Phospho-D-erythronate + 2 H+ + NADH  (cytosol)

67. Erythronate 4-phosphate (4per) dehydrogenase, EC 1.1.1.290
   4-Phospho-D-erythronate + NAD+ ⇌ H+ + NADH + 2-Oxo-3-hydroxy-4-phosphobutanoate  (cytosol)
   Genes: WP_021802738.1

68. Glutathione oxidoreductase, EC 1.8.1.7
   Oxidized glutathione + H+ + NADPH ⇌ 2 Reduced glutathione + NADP+  (cytosol)

69. GTP cyclohydrolase I, EC 3.5.4.16
   GTP + H2O → 2-Amino-4-hydroxy-6-(erythro-1,2,3-trihydroxypropyl)dihydropteridine triphosphate + Formate + H+  (cytosol)
   Genes: WP_021802821.1

70. Dihydroneopterin triphosphate pyrophosphatase, EC 3.6.1.67
   2-Amino-4-hydroxy-6-(erythro-1,2,3-trihydroxypropyl)dihydropteridine triphosphate + H2O → Dihydroneopterin monophosphate + H+ + Diphosphate  (cytosol)
   Genes: WP_021800249.1 or WP_021802281.1 or WP_034856255.1

71. Dihydroneopterin monophosphate dephosphorylase, EC 3.6.1.-
   Dihydroneopterin monophosphate + H2O → Dihydroneopterin + Phosphate  (cytosol)
   Genes: WP_021800249.1 or WP_034855970.1 or WP_034856255.1

72. GTP diphosphokinase, EC 2.7.6.5
   ATP + GTP → AMP + Guanosine 3'-diphosphate 5'-triphosphate + H+  (cytosol)
   Genes: WP_021801343.1 or WP_021802037.1 or WP_021803130.1

73. Guanosine 3'-diphosphate 5'-triphosphate 3'-diphosphatase, EC 3.1.7.2
   Guanosine 3'-diphosphate 5'-triphosphate + H2O → GTP + Diphosphate  (cytosol)

74. Hydroxyethylthiazole kinase, EC 2.7.1.50
   4-Methyl-5-(2-hydroxyethyl)-thiazole + ATP → 4-Methyl-5-(2-phosphoethyl)-thiazole + ADP + H+  (cytosol)
   Genes: WP_021800860.1

75. Hydroxymethylpyrimidine kinase (ATP), EC 2.7.1.49
   4-Amino-5-hydroxymethyl-2-methylpyrimidine + ATP → 4-Amino-2-methyl-5-phosphomethylpyrimidine + ADP + H+  (cytosol)
   Genes: WP_021803072.1

76. 3-methyl-2-oxobutanoate hydroxymethyltransferase, EC 2.1.2.11
   3-Methyl-2-oxobutanoate + H2O + 5,10-Methylenetetrahydrofolate → 2-Dehydropantoate + 5,6,7,8-Tetrahydrofolate  (cytosol)

77. 2-dehydropantoate 2-reductase, EC 1.1.1.169
   2-Dehydropantoate + H+ + NADPH → NADP+ + (R)-Pantoate  (cytosol)
   Genes: WP_021800228.1 or WP_021803445.1

78. Pantothenate synthase, EC 6.3.2.1
   Beta-Alanine + ATP + (R)-Pantoate → AMP + H+ + (R)-Pantothenate + Diphosphate  (cytosol)

79. Pantothenate kinase, EC 2.7.1.33
   ATP + (R)-Pantothenate → D-4'-Phosphopantothenate + ADP + H+  (cytosol)
   Genes: WP_021804431.1

80. Phosphopantothenate-cysteine ligase, EC 6.3.2.5
   D-4'-Phosphopantothenate + CTP + L-Cysteine → N-((R)-4-Phosphopantothenoyl)-L-cysteine + CMP + H+ + Diphosphate  (cytosol)
   Genes: WP_021802158.1

81. Phosphopantothenoylcysteine decarboxylase, EC 4.1.1.36
   N-((R)-4-Phosphopantothenoyl)-L-cysteine + H+ → CO2 + Pantetheine 4'-phosphate  (cytosol)
   Genes: WP_021802158.1

82. Pantetheine-phosphate adenylyltransferase, EC 2.7.7.3
   ATP + H+ + Pantetheine 4'-phosphate → Dephospho-CoA + Diphosphate  (cytosol)
   Genes: WP_021802142.1

83. Dephospho-CoA kinase, EC 2.7.1.24
   ATP + Dephospho-CoA → ADP + CoA + H+  (cytosol)
   Genes: WP_021801630.1

84. NAD diphosphatase, EC 3.6.1.9
   H2O + NAD+ → AMP + 2 H+ + NMN  (cytosol)
   Genes: WP_021800412.1 or WP_021801221.1

85. NMN nucleosidase, EC 3.2.2.14
   H2O + NMN → H+ + Nicotinamide + Alpha-D-Ribose 5-phosphate  (cytosol)

86. Nicotinamidase, EC 3.5.1.19
   H2O + Nicotinamide → Nicotinate + Ammonium  (cytosol)
   Genes: WP_021801147.1 or WP_021802905.1 or WP_021804097.1

87. NAD kinase, EC 2.7.1.23
   ATP + NAD+ → ADP + H+ + NADP+  (cytosol)
   Genes: WP_021801459.1

88. NAD synthase (nh3), EC 6.3.1.5
   ATP + Deamino-NAD+ + Ammonium → AMP + H+ + NAD+ + Diphosphate  (cytosol)
   Genes: WP_021802331.1 or WP_021802903.1

89. Naphthoate synthase, EC 4.1.3.36
   O-Succinylbenzoyl-CoA → CoA + 1,4-Dihydroxy-2-naphthoate  (cytosol)

90. Tyrosine lyase, EC 4.1.99.19
   S-Adenosyl-L-methionine + NADPH + L-Tyrosine → P-Cresol + 5'-Deoxyadenosine + Dehydroglycine + H+ + L-Methionine + NADP+  (cytosol)
   Genes: WP_021802927.1

91. Iron-sulfur cluster damage (peroxide, spontaneous)
   2 [4Fe-4S] iron-sulfur cluster + 2 H+ + Hydrogen peroxide → 2 [3Fe-4S] damaged iron-sulfur cluster + 2 Fe3+ + 2 H2O  (cytosol)
   Genes: none (spontaneous)

92. Iron-sulfur cluster repair
   [3Fe-4S] damaged iron-sulfur cluster + Fe2+ → [4Fe-4S] iron-sulfur cluster  (cytosol)
   Genes: WP_021804203.1